MapMan bin: 5 > 2 > 4 > 5 > 1
Species: Solanum tuberosum
Database: MapMan bin assignment (Mercator4 v7, UniTato)
Identifier: 5.2.4.5.1
Parent bin: Lipid metabolism > glycerolipid metabolism > phosphatidylcholine biosynthesis > choline homeostasis

Genes assigned to this bin (13):
Soltu.DM.03G036150, Soltu.DM.01G013680, Soltu.DM.03G036170, Soltu.DM.03G036190, Soltu.DM.06G022730, Sotub06g021640, LOC102585181, Soltu.DM.03G036160, Soltu.DM.06G022750, Soltu.DM.07G010780, Soltu.DM.06G022740, Soltu.DM.03G036180, Soltu.DM.06G022720
